Pathway: DNA replication - Hujiaoplasma nucleasis
KEGG pathway tbk03030
Organism: Hujiaoplasma nucleasis (Prokaryotes > Bacteria > Mycoplasmatota > Hujiaoplasma)
Projected from a reference pathway through KEGG orthologs, so not all of it need apply to this organism.
Class: Genetic Information Processing > Replication and repair

[Genes]
  HF295_06950: DNA polymerase III subunit alpha [K02337; EC 2.7.7.7]
  HF295_00210: PolC-type DNA polymerase III [K03763; EC 2.7.7.7]
  dnaX (HF295_06025): DNA polymerase III subunit gamma/tau [K02343; EC 2.7.7.7]
  HF295_05435: hypothetical protein [K02341; EC 2.7.7.7]
  holA (HF295_00765): DNA polymerase III subunit delta [K02340; EC 2.7.7.7]
  dnaN (HF295_06200): DNA polymerase III subunit beta [K02338; EC 2.7.7.7]
  dnaB (HF295_05150): replicative DNA helicase [K02314; EC 5.6.2.3]
  HF295_01325: DNA primase [K02316; EC 2.7.7.101]
  HF295_01740: single-stranded DNA-binding protein [K03111]
  HF295_04500: hypothetical protein [K03111]
  ssb (HF295_05165): single-stranded DNA-binding protein [K03111]
  HF295_05090: ribonuclease HII [K03470; EC 3.1.26.4]
  rnhC (HF295_01485): ribonuclease HIII [K03471; EC 3.1.26.4]
  ligA (HF295_06410): NAD-dependent DNA ligase LigA [K01972; EC 6.5.1.2]
